Organism: Phyllostachys edulis
Source: MapMan bin assignment (PLAZA 5.0)

Genes assigned to this bin (2):
- PH02Gene02246
- PH02Gene10184

MapMan bin: Carbohydrate metabolism > starch metabolism > degradation > sugar translocation > maltose transporter (MEX)
Identifier: 3.2.3.4.1
Parent bin: Carbohydrate metabolism > starch metabolism > degradation > sugar translocation
